# Phenylalanine, tyrosine and tryptophan biosynthesis - Jeotgalibacillus sp. 10bf12
KEGG pathway jeb00400
Organism: Jeotgalibacillus sp. 10bf12
Derived from the reference map by orthology, which does not show that the pathway is active here.
Only part of this genome's gene assignments is listed here.
Class: Metabolism > Amino acid metabolism

## Reactions
- 2-Dehydro-3-deoxy-D-arabino-heptonate 7-phosphate => 3-Dehydroquinate. 2-Dehydro-3-deoxy-D-arabino-heptonate 7-phosphate <=> 3-Dehydroquinate + Orthophosphate (R03083, EC 4.2.3.4). Catalysed by 3-dehydroquinate synthase: aroB (DH10bf12_13450).
- Phenylpyruvate <=> L-Phenylalanine. L-Phenylalanine + 2-Oxoglutarate <=> Phenylpyruvate + L-Glutamate (R00694, EC 2.6.1.9). Catalysed by histidinol-phosphate aminotransferase: hisC (DH10bf12_13440).
- 3-(4-Hydroxyphenyl)pyruvate <=> L-Tyrosine. L-Tyrosine + 2-Oxoglutarate <=> 3-(4-Hydroxyphenyl)pyruvate + L-Glutamate (R00734, EC 2.6.1.9). Catalysed by histidinol-phosphate aminotransferase: hisC.
